MapMan bin: Protein biosynthesis > ribosome biogenesis > rRNA biosynthesis > rRNA processing factor (RRP1)
Species: Zostera marina
Database: MapMan bin assignment (PLAZA 5.0)
Identifier: 17.1.1.5
Parent bin: Protein biosynthesis > ribosome biogenesis > rRNA biosynthesis

Genes assigned to this bin (1):
- Zosma01g40210
